Roseitalea-porphyridii (paromita98/RECONSTRUCTION-OF-GENOME-SCALE-METABOLIC-MODEL): folate transformations I
Organism: Roseitalea porphyridii
9 reactions and 3 genes.

- Homocysteine + 5-Methyltetrahydrofolate → L-Methionine + Tetrahydrofolate in the cytosol. 5-Methyltetrahydrofolate:L-homocysteine S-methyltransferase (EC 2.1.1.13), no gene assigned.
- ATP + Formate + Tetrahydrofolate → Phosphate + ADP + 10-Formyltetrahydrofolate in the cytosol. Formate:tetrahydrofolate ligase (ADP-forming) (EC 6.3.4.3), encoded by NZ_CP036532_1_2865155_2863494.
- H2O + 10-Formyltetrahydrofolate → H+ + Formate + Tetrahydrofolate in the cytosol. 10-Formyltetrahydrofolate amidohydrolase (EC 3.5.1.10), no gene assigned.
- H2O + Glycine + 5-10-Methylenetetrahydrofolate ⇌ L-Serine + Tetrahydrofolate in the cytosol. 5,10-Methylenetetrahydrofolate:glycine hydroxymethyltransferase (EC 2.1.2.1), encoded by NZ_CP036532_1_1422956_1424215.
- L-Serine + H4MPT → H2O + Glycine + 5,10-Methylenetetrahydromethanopterin in the cytosol. 5,10-methylenetetrahydromethanopterin:glycine hydroxymethyltransferase (EC 2.1.2.1), encoded by NZ_CP036532_1_1422956_1424215.
- H2O + 5-10-Methenyltetrahydrofolate ⇌ H+ + 10-Formyltetrahydrofolate in the cytosol. 5,10-Methenyltetrahydrofolate 5-hydrolase(decyclizing) (EC 3.5.4.9), encoded by NZ_CP036532_1_564669_565547.
- NADP + 5-10-Methylenetetrahydrofolate ⇌ NADPH + 5-10-Methenyltetrahydrofolate in the cytosol. 5,10-methylenetetrahydrofolate:NADP+ oxidoreductase (EC 1.5.1.5), encoded by NZ_CP036532_1_564669_565547.
- ATP + 5-Formyltetrahydrofolate → Phosphate + ADP + 5-10-Methenyltetrahydrofolate in the cytosol. 5-Formyltetrahydrofolate cyclo-ligase (ADP-forming) (EC 6.3.3.2), no gene assigned.
- 5-Methyltetrahydropteroyltri-L-glutamate + Selenohomocysteine ⇌ Tetrahydropteroyltri-L-glutamate + Selenomethionine in the cytosol. 5-methyltetrahydropteroyltri-L-glutamate:L-selenohomocysteine Se-methyltransferase (EC 2.1.1.13), no gene assigned.